Menaquinone biosynthesis in Phnomibacter ginsenosidimutans SB-02

Genome GCF_009740285.1 (Bacteroidota); 6 of 12 orthologous groups present.

- MenH, 2-succinyl-6-hydroxy-2,4-cyclohexadiene-1-carboxylate synthase (COG0596; EC 4.2.99.20): GLV81_RS00225 (WP_157475866.1, 329 aa), GLV81_RS03535 (WP_197428900.1, 267 aa), GLV81_RS14255 (WP_197428360.1, 276 aa), GLV81_RS14270 (WP_157479469.1, 312 aa), GLV81_RS17260 (WP_157480014.1, 258 aa), GLV81_RS20680 (WP_246186067.1, 876 aa)
- MenE/FadK, O-succinylbenzoic acid-CoA ligase (COG0318; EC 6.2.1.26): GLV81_RS08055 (WP_246186318.1, 331 aa)
- FadM, 1,4-dihydroxy-2-naphthoyl-CoA hydrolase (COG0824; EC 3.1.2.28): GLV81_RS06495 (WP_157477883.1, 139 aa), GLV81_RS12565 (WP_197428289.1, 155 aa), GLV81_RS13990 (WP_157479418.1, 143 aa)
- MqnA, Chorismate dehydratase (COG1427; EC 4.2.1.151): GLV81_RS09720 (WP_157478693.1, 267 aa)
- Add, 6-amino-6-deoxyfutalosine deaminase (COG1816; EC 3.5.4.40): GLV81_RS06815 (WP_157477994.1, 331 aa)
- MtnN, Futalosine hydrolase (COG0775; EC 3.2.2.26): GLV81_RS11220 (WP_157478946.1, 256 aa), GLV81_RS15180 (WP_157479629.1, 202 aa)
Not found in this genome: MenF (COG1169), MenD (COG1165), MenC (COG1441), MenB (COG0447), MenA (COG1575), MqnD (COG2107)
